Aureimonas altamirensis DSM 21988

Carbohydrate-active enzymes of this genome, by CAZy family (locus or protein name [GenBank protein]).
Taxonomy ID: 370622
Lineage: cellular organisms; Bacteria; Pseudomonadati; Pseudomonadota; Alphaproteobacteria; Hyphomicrobiales; Aurantimonadaceae; Aureimonas
Glycoside Hydrolases (GH) in 8 proteins; GlycosylTransferases (GT) in 16 proteins; Carbohydrate Esterases (CE) in 3 proteins; Carbohydrate-Binding Modules (CBM) in 1 proteins

GH3 (1): glycosyl hydrolase, family 3 [BAT26447.1]
GH8 (1): endoglucanase protein [BAT25313.1]
GH15 (2): glucan 1,4-α-glucosidase [BAT26109.1]; glycosyl hydrolase, family 15 [BAT25676.1]
GH18+GH18+GH18 (1): type III fibronectin (fragment) [BAT25730.1]
GH19 (1): glycoside hydrolase family 19 [BAT26087.1]
GH103 (1): lytic murein transglycosylase [BAT25276.1]
GH186 (1): glucan biosynthesis protein D [BAT25432.1]
GT1 (2): ORF [BAT25946.1]; ORF [BAT25941.1]
GT2 (3): glycosyl transferase family 2 [BAT25494.1]; ORF [BAT25981.1]; cellulose synthase [BAT25311.1]
GT4 (9): glycoside hydrolase family protein [BAT25284.1]; glycosyltransferase [BAT25940.1]; group 1 glycosyl transferase [BAT25945.1]; glycosyl transferase, group 1 [BAT26243.1]; group 1 glycosyl transferase [BAT25988.1]; glycosyltransferase [BAT25339.1]; glycosyl transferase group 1 [BAT26207.1]; HAD-superfamily hydrolase [BAT25986.1]; glycosyl transferase (fragment) [BAT25987.1]
GT51 (2): penicillin-binding protein [BAT25259.1]; glycosyl transferase [BAT25889.1]
CE4 (2): chitin deacetylase [BAT25483.1]; chitin deacetylase [BAT26165.1]
CE9 (1): ORF (fragment) [BAT26010.1]
CBM50 (1): ORF [BAT26440.1]